MapMan bin: Lipid metabolism > galactolipid and sulfolipid biosynthesis
Species: Glycine max
Database: MapMan bin assignment (PLAZA 5.0)
Identifier: 5.3
Parent bin: Lipid metabolism
Child terms with annotated genes: Lipid metabolism > galactolipid and sulfolipid biosynthesis > phosphatidate phosphatase (8); Lipid metabolism > galactolipid and sulfolipid biosynthesis > monogalactosyldiacylglycerol synthase (MGD) (4); Lipid metabolism > galactolipid and sulfolipid biosynthesis > digalactosyldiacylglycerol synthase (DGD) (4); Lipid metabolism > galactolipid and sulfolipid biosynthesis > galactolipid galactosyltransferase (SFR2) (2); Lipid metabolism > galactolipid and sulfolipid biosynthesis > plastidial UDP-glucose pyrophosphorylase (2); Lipid metabolism > galactolipid and sulfolipid biosynthesis > UDP-sulfoquinovose synthase (2); Lipid metabolism > galactolipid and sulfolipid biosynthesis > UDP-sulfoquinovose:DAG sulfoquinovosyltransferase (4)

Lipid metabolism > galactolipid and sulfolipid biosynthesis > phosphatidate phosphatase (8):
- LOC100780784 (phosphatidate phosphatase PAH1)
- LOC100785499 (phosphatidate phosphatase PAH2)
- LOC100795884 (phosphatidate phosphatase PAH1)
- LOC100796839 (phosphatidate phosphatase PAH2)
- LOC100798304 (phosphatidate phosphatase PAH1)
- LOC100811824 (phosphatidate phosphatase PAH2)
- LOC102662325 (phosphatidate phosphatase PAH1)
- LOC121173482 (phosphatidate phosphatase PAH2)

Lipid metabolism > galactolipid and sulfolipid biosynthesis > monogalactosyldiacylglycerol synthase (MGD) (4):
LOC100806325 LOC100804814 MGD1 LOC100794727

Lipid metabolism > galactolipid and sulfolipid biosynthesis > digalactosyldiacylglycerol synthase (DGD) (4):
DGD1, DGD2, LOC100777005, LOC100796354

Lipid metabolism > galactolipid and sulfolipid biosynthesis > galactolipid galactosyltransferase (SFR2) (2):
- LOC100792401 (beta-glucosidase-like SFR2, chloroplastic)
- SFR2 (beta-glycosidase-like)

Lipid metabolism > galactolipid and sulfolipid biosynthesis > plastidial UDP-glucose pyrophosphorylase (2):
LOC100788781 LOC100804343

Lipid metabolism > galactolipid and sulfolipid biosynthesis > UDP-sulfoquinovose synthase (2):
LOC100816616, LOC100805019

Lipid metabolism > galactolipid and sulfolipid biosynthesis > UDP-sulfoquinovose:DAG sulfoquinovosyltransferase (4):
LOC100804237 LOC100780899 LOC100803792 LOC100807850
